One subsystem of EMBL GEMs Brevibacillus massiliensis, a genome-scale metabolic model of Brevibacillus massiliensis: 11 reactions and 7 genes.
The model file names no subsystems; reactions are grouped by the subsystem or pathway that their identifiers have in BiGG, VMH, KEGG or MetaCyc, so a group may be only a fragment of its pathway.

reaction | equation | compartment | EC | gene rule | PMID
N-Acetylneuraminate pyruvate-lyase | N-Acetyl-D-mannosamine + H2O + Phosphoenolpyruvate => N-Acetylneuraminate + Phosphate | cytosol | 2.5.1.56 | WP_019123264.1 | -
Murein D,D-carboxypeptidase (murein5p3p) (periplasm) | H2O + Two linked disacharide pentapeptide and tripeptide murein units (uncrosslinked, middle of chain) => D-Alanine + Two linked disacharide tetrapeptide and tripeptide murein units (uncrosslinked, middle of chain) | periplasm | 3.4.16.4 | WP_019119544.1 or WP_019123102.1 or WP_026074594.1 | -
Murein polymerizing transglycosylase | 2 Undecaprenyl-diphospho-N-acetylmuramoyl-(N-acetylglucosamine)-L-ala-D-glu-meso-2,6-diaminopimeloyl-D-ala-D-ala [cytosol] => 2 H+ [cytosol] + 2 Undecaprenyl diphosphate [cytosol] + Two linked disacharide pentapeptide murein units (uncrosslinked, middle of chain) [periplasm] | several | - | WP_019120705.1 or WP_019121032.1 | -
Murein crosslinking transpeptidase 1A:(A2pm->D-ala) (periplasm) | Two linked disacharide pentapeptide murein units (uncrosslinked, middle of chain) => D-Alanine + Two disacharide linked murein units, pentapeptide crosslinked tetrapeptide (A2pm->D-ala) (middle of chain) | periplasm | - | WP_019120151.1 | -
Murein D,D-carboxypeptidase (murein5px4p) (periplasm) | H2O + Two disacharide linked murein units, pentapeptide crosslinked tetrapeptide (A2pm->D-ala) (middle of chain) => D-Alanine + Two disacharide linked murein units, tetrapeptide corsslinked tetrapeptide (A2pm->D-ala) (middle of chain) | periplasm | 3.4.16.4 | WP_019119544.1 or WP_019123102.1 or WP_026074594.1 | -
Murein crosslinking transpeptidase 1B:(A2pm->A2pm) (periplasm) | Two linked disacharide pentapeptide murein units (uncrosslinked, middle of chain) => D-Alanyl-D-alanine + Two disacharide linked murein units, pentapeptide corsslinked tripeptide (A2pm->A2pm) (middle of chain) | periplasm | - | WP_019120151.1 | -
Murein D,D-carboxypeptidase (murein5p5p) (periplasm) | H2O + Two linked disacharide pentapeptide murein units (uncrosslinked, middle of chain) => D-Alanine + Two linked disacharide pentapeptide and tetrapeptide murein units (uncrosslinked, middle of chain) | periplasm | 3.4.16.4 | WP_019119544.1 or WP_019123102.1 or WP_026074594.1 | -
Murein D,D-carboxypeptidase (murein5p4p) (periplasm) | H2O + Two linked disacharide pentapeptide and tetrapeptide murein units (uncrosslinked, middle of chain) => D-Alanine + Two linked disacharide tetrapeptide murein units (uncrosslinked, middle of chain) | periplasm | 3.4.16.4 | WP_019119544.1 or WP_019123102.1 or WP_026074594.1 | -
Murein polymerizing transglycosylase 2 (three linked units) | Undecaprenyl-diphospho-N-acetylmuramoyl-(N-acetylglucosamine)-L-ala-D-glu-meso-2,6-diaminopimeloyl-D-ala-D-ala [cytosol] + Two linked disacharide pentapeptide murein units (uncrosslinked, middle of chain) [periplasm] => H+ [cytosol] + Undecaprenyl diphosphate [cytosol] + Three linked disacharide pentapeptide murein units (uncrosslinked, middle of chain) [periplasm] | several | - | - | -
Murein crosslinking transpeptidase 1A:(A2pm->D-ala) (periplasm) | Three linked disacharide pentapeptide murein units (uncrosslinked, middle of chain) => 2 D-Alanine + Three disacharide linked murein units (pentapeptide crosslinked tetrapeptide (A2pm->D-ala) tetrapeptide corsslinked tetrapeptide (A2pm->D-ala)) (middle of chain) | periplasm | - | WP_019120151.1 | -
Murein D,D-carboxypeptidase (murein5px4px4p) (periplasm) | H2O + Three disacharide linked murein units (pentapeptide crosslinked tetrapeptide (A2pm->D-ala) tetrapeptide corsslinked tetrapeptide (A2pm->D-ala)) (middle of chain) => D-Alanine + Three disacharide linked murein units (tetrapeptide crosslinked tetrapeptide (A2pm->D-ala) & tetrapeptide corsslinked tetrapeptide (A2pm->D-ala)) (middle of chain) | periplasm | 3.4.16.4 | WP_019119544.1 or WP_019123102.1 or WP_026074594.1 | -

Subsystem: Murein Biosynthesis